Valine, leucine and isoleucine biosynthesis - Emiliania huxleyi
KEGG pathway ehx00290
Organism: Emiliania huxleyi (Eukaryotes > Protists > other Eukaryota > Haptophyta)
Projected from a reference pathway through KEGG orthologs, so not all of it need apply to this organism.
Class: Metabolism > Amino acid metabolism

[Valine/isoleucine biosynthesis, pyruvate => valine / 2-oxobutanoate => isoleucine (module M00019, partly present)]
1. Pyruvate => (S)-2-Acetolactate. (S)-2-Acetolactate + CO2 <=> 2 Pyruvate (R00226, EC 2.2.1.6). Catalysed by acetolactate synthase I/II/III large subunit: EMIHUDRAFT_453895.
2. (S)-2-Acetolactate <=> 3-Hydroxy-3-methyl-2-oxobutanoic acid. Reaction R05071. No gene is listed for this step.
3. 3-Hydroxy-3-methyl-2-oxobutanoic acid <=> (R)-2,3-Dihydroxy-3-methylbutanoate. Reaction R04440. No gene is listed for this step.
4. (R)-2,3-Dihydroxy-3-methylbutanoate => 3-Methyl-2-oxobutanoic acid. (R)-2,3-Dihydroxy-3-methylbutanoate <=> 3-Methyl-2-oxobutanoic acid + H2O (R04441, EC 4.2.1.9). Catalysed by dihydroxy-acid dehydratase: EMIHUDRAFT_414778, EMIHUDRAFT_423950.
5. 3-Methyl-2-oxobutanoic acid => L-Valine. L-Valine + 2-Oxoglutarate <=> 3-Methyl-2-oxobutanoic acid + L-Glutamate (R01214, EC 2.6.1.42). Catalysed by branched-chain amino acid aminotransferase: EMIHUDRAFT_364663, EMIHUDRAFT_429767, EMIHUDRAFT_53381, EMIHUDRAFT_68131, EMIHUDRAFT_72297.
6. New starting compound: 2-Oxobutanoate => (S)-2-Aceto-2-hydroxybutanoate. Pyruvate + 2-Oxobutanoate <=> (S)-2-Aceto-2-hydroxybutanoate + CO2 (R08648, EC 2.2.1.6). Catalysed by acetolactate synthase I/II/III large subunit: EMIHUDRAFT_453895.
7. (S)-2-Aceto-2-hydroxybutanoate <=> (R)-3-Hydroxy-3-methyl-2-oxopentanoate. Reaction R05069. No gene is listed for this step.
8. (R)-3-Hydroxy-3-methyl-2-oxopentanoate <=> (R)-2,3-Dihydroxy-3-methylpentanoate. Reaction R05068. No gene is listed for this step.
9. (R)-2,3-Dihydroxy-3-methylpentanoate => (S)-3-Methyl-2-oxopentanoic acid. (R)-2,3-Dihydroxy-3-methylpentanoate <=> (S)-3-Methyl-2-oxopentanoic acid + H2O (R05070, EC 4.2.1.9). Catalysed by dihydroxy-acid dehydratase: EMIHUDRAFT_414778, EMIHUDRAFT_423950.
10. (S)-3-Methyl-2-oxopentanoic acid => L-Isoleucine. L-Isoleucine + 2-Oxoglutarate <=> (S)-3-Methyl-2-oxopentanoic acid + L-Glutamate (R02199, EC 2.6.1.42). Catalysed by branched-chain amino acid aminotransferase: EMIHUDRAFT_364663, EMIHUDRAFT_429767, EMIHUDRAFT_53381, EMIHUDRAFT_68131, EMIHUDRAFT_72297.

[Leucine biosynthesis, 2-oxoisovalerate => 2-oxoisocaproate (module M00432, partly present)]
1. 3-Methyl-2-oxobutanoic acid + Acetyl-CoA => alpha-Isopropylmalate. alpha-Isopropylmalate + CoA <=> Acetyl-CoA + 3-Methyl-2-oxobutanoic acid + H2O (R01213, EC 2.3.3.13). Catalysed by 2-isopropylmalate synthase: EMIHUDRAFT_427029, EMIHUDRAFT_429366.
2. alpha-Isopropylmalate <=> (2R,3S)-3-Isopropylmalate. alpha-Isopropylmalate <=> 2-Isopropylmaleate + H2O (R03968, EC 4.2.1.33). Catalysed by 3-isopropylmalate dehydratase: EMIHUDRAFT_421960. Then: (2R,3S)-3-Isopropylmalate <=> 2-Isopropylmaleate + H2O (R04001, EC 4.2.1.33). Catalysed by 3-isopropylmalate dehydratase: EMIHUDRAFT_421960.
3. (2R,3S)-3-Isopropylmalate => 4-Methyl-2-oxopentanoate. Reaction R04426 then R01652. No gene is listed for this step.

[Further reactions]
* L-Threonine => 2-Oxobutanoate. L-Threonine <=> 2-Oxobutanoate + Ammonia (R00996, EC 4.3.1.19). Catalysed by threonine dehydratase: EMIHUDRAFT_417175, EMIHUDRAFT_429609, EMIHUDRAFT_450038, EMIHUDRAFT_454560, EMIHUDRAFT_455163; L-serine/L-threonine ammonia-lyase: EMIHUDRAFT_201607, EMIHUDRAFT_215130, EMIHUDRAFT_234247.
* L-Leucine <=> 4-Methyl-2-oxopentanoate. L-Leucine + 2-Oxoglutarate <=> 4-Methyl-2-oxopentanoate + L-Glutamate (R01090, EC 2.6.1.42). Catalysed by branched-chain amino acid aminotransferase: EMIHUDRAFT_364663, EMIHUDRAFT_429767, EMIHUDRAFT_53381, EMIHUDRAFT_68131, EMIHUDRAFT_72297.
